Organism: Mus musculus
Source: Rat Genome Database disease ontology annotations
Evidence codes: ISO sequence orthology

Genes annotated directly (1):
- Spout1 (SPOUT domain containing methyltransferase 1): ISO from OMIM

Disease: neurodevelopmental disorder with poor growth, seizures, and brain abnormalities
An autosomal recessive intellectual developmental disorder characterized by poor overall growth with short stature and microcephaly, motor and speech delay, and mild-to-severely impaired intellectual development that has material basis in homozygous or compound heterozygous mutation in the SPOUT1 gene on chromosome 9q34.
Identifier: DOID:0070814
Synonyms: NEDGSB; SPOUT1-related disorder
Parent terms: is a autosomal recessive intellectual developmental disorder
